Organism: Rattus norvegicus (translated from human by orthology)

Regulation collected from pathway and interaction resources:
1. Hnf4a acts on [this gene product] [SPIKE; PMID 16301215]
2. Cdx2 induces transcription of [this gene product] [DoRothEA-A, ExTRI, HTRI, HTRIdb, NTNU.Curated, PAZAR, SIGNOR, TFactS, TFe, TRRD, TRRUST, DoRothEA confidence A; PMID 10677375, 12459179, 16301215, 16480684, 17161847, 9148757]
3. A0A0G2JSI8 induces transcription of [this gene product] [ExTRI, HTRIdb; PMID 8576035, 20610535]
4. A0A0G2K638 activates (majority of sources) or inhibits [this gene product] [ExTRI, NTNU.Curated, TFactS, TRRD, DoRothEA confidence D; PMID 12011060, 15178553]
5. Pou2f1 induces transcription of [this gene product] [DoRothEA-A, GEREDB, HTRI, HTRIdb, TRRUST, DoRothEA confidence A; PMID 16301215, 20960210]
6. Gata6 (Transcription factor GATA-6) induces transcription of [this gene product] [PAZAR, TFactS; PMID 16301215]
7. Hnf4a induces transcription of [this gene product] [PAZAR, TFactS; PMID 16301215]
8. Hoxc11 induces transcription of [this gene product] [DoRothEA-A, ExTRI, GEREDB, GOA, HTRI, HTRIdb, RegNetwork, TRED, TRRUST, DoRothEA confidence A; PMID 9582375]
9. Transcription factors without a cited paper, each induces transcription of [this gene product]: Foxa1 [TFactS]
10. Binding partners, no direction known: A0A0G2K331 [KEGG]; Nr4a1 [KEGG]; Tas1r3 [KEGG]

Target: Lct
Identifier: A9CMC8